L-threonine biosynthesis in Tsuneonella aeria

Class: Amino-acid biosynthesis. Proteins placed by automatic annotation (unreviewed entries).

Sub-pathway: L-threonine from L-aspartate
Step 1 of 5: aspartate kinase (EC 2.7.2.4). Genes: GRI40_10845 (A0A6I4TI07)
  L-aspartate + ATP = 4-phospho-L-aspartate + ADP [RHEA:23776]
Step 2 of 5: aspartate-semialdehyde dehydrogenase (EC 1.2.1.11). Genes: asd (GRI40_01575, A0A6I4T9X4)
  L-aspartate 4-semialdehyde + phosphate + NADP(+) = 4-phospho-L-aspartate + NADPH + H(+) [RHEA:24284]
Step 4 of 5: homoserine kinase (EC 2.7.1.39). Genes: thrB (GRI40_06585, A0A6I4TE29)
  L-homoserine + ATP = O-phospho-L-homoserine + ADP + H(+) [RHEA:13985]
Step 5 of 5: threonine synthase (EC 4.2.3.1). Genes: GRI40_13560 (A0A6I4TF92)
  O-phospho-L-homoserine + H2O = L-threonine + phosphate [RHEA:10840]

Not placed at a step:
Other members. Genes: GRI40_08180 (A0A6I4TD79)
